# beta-Alanine metabolism - Methanosarcina sediminis Mfa9
KEGG pathway msds00410
Organism: Methanosarcina sediminis Mfa9
Derived from the reference map by orthology, which does not show that the pathway is active here.
Only part of this genome's gene assignments is listed here.
Class: Metabolism > Metabolism of other amino acids

Reactions:
- L-Aspartate => beta-Alanine. L-Aspartate <=> beta-Alanine + CO2 (R00489, EC 4.1.1.11). Catalysed by tyrosine decarboxylase / aspartate 1-decarboxylase: mfnA (ACSAZK_10025).
